Target: Chst13
Organism: Mus musculus (translated from human by orthology)
Evidence: text mining, prediction, high-throughput screens or automatic expansion of pathway diagrams; not curated as such by hand
Identifier: D3Z6E3

Text-mined or predicted regulation:
Transcription factors without a cited paper, each regulates transcription of Chst13: Ctcf, Egr1 [PAZAR, DoRothEA confidence D]; Hnf4a [ENCODE-proximal, HOCOMOCO, JASPAR, PAZAR, DoRothEA confidence C]